L-arginine biosynthesis in Allobosea caraganae

Class: Amino-acid biosynthesis. Proteins placed by automatic annotation (unreviewed entries).

Sub-pathway: N(2)-acetyl-L-ornithine from L-glutamate
Step 1 of 4: amino-acid N-acetyltransferase (EC 2.3.1.1); glutamate N-acetyltransferase (EC 2.3.1.35). Genes: argJ (DWE98_06185, A0A370LB99)
  L-glutamate + acetyl-CoA = N-acetyl-L-glutamate + CoA + H(+) [RHEA:24292]
  N(2)-acetyl-L-ornithine + L-glutamate = N-acetyl-L-glutamate + L-ornithine [RHEA:15349]
Step 2 of 4: acetylglutamate kinase (EC 2.7.2.8). Genes: argB (DWE98_08040, A0A370L9Y9)
  N-acetyl-L-glutamate + ATP = N-acetyl-L-glutamyl 5-phosphate + ADP [RHEA:14629]
Step 3 of 4: N-acetyl-gamma-glutamyl-phosphate reductase (EC 1.2.1.38). Genes: argC (DWE98_12850, A0A370L5P7)
  N-acetyl-L-glutamate 5-semialdehyde + phosphate + NADP(+) = N-acetyl-L-glutamyl 5-phosphate + NADPH + H(+) [RHEA:21588]
Step 4 of 4: acetylornithine transaminase (EC 2.6.1.11). Genes: argD (DWE98_07750, A0A370L8Y5)
  N(2)-acetyl-L-ornithine + 2-oxoglutarate = N-acetyl-L-glutamate 5-semialdehyde + L-glutamate [RHEA:18049]

Sub-pathway: carbamoyl phosphate from bicarbonate
Step 1 of 1: carbamoyl-phosphate synthase (glutamine-hydrolyzing) (EC 6.3.5.5). Genes: carA (DWE98_22210, A0A370L107)
  hydrogencarbonate + L-glutamine + 2 ATP + H2O = carbamoyl phosphate + L-glutamate + 2 ADP + phosphate + 2 H(+) [RHEA:18633]
  L-glutamine + H2O = L-glutamate + NH4(+) [RHEA:15889]
Step 1 of 1: carbamoyl-phosphate synthase (glutamine-hydrolyzing) (EC 6.3.5.5); carbamoyl-phosphate synthase (ammonia) (EC 6.3.4.16). Genes: carB (DWE98_22140, A0A370L0W9)
  hydrogencarbonate + L-glutamine + 2 ATP + H2O = carbamoyl phosphate + L-glutamate + 2 ADP + phosphate + 2 H(+) [RHEA:18633]
  hydrogencarbonate + NH4(+) + 2 ATP = carbamoyl phosphate + 2 ADP + phosphate + 2 H(+) [RHEA:18029]

Sub-pathway: L-arginine from L-ornithine and carbamoyl phosphate
Step 2 of 3: argininosuccinate synthase (EC 6.3.4.5). Genes: argG (DWE98_09950, A0A370L7K9)
  L-citrulline + L-aspartate + ATP = 2-(N(omega)-L-arginino)succinate + AMP + diphosphate + H(+) [RHEA:10932]
Step 3 of 3: argininosuccinate lyase (EC 4.3.2.1). Genes: argH (DWE98_20270, A0A370L264), argH (DWE98_10875, A0A370L8E5), argH (DWE98_06890, A0A370LAP9)
  2-(N(omega)-L-arginino)succinate = fumarate + L-arginine [RHEA:24020]
